Organism: Capsella grandiflora
Source: PlantRegMap
Method: promoter scan with the factor's binding motif, no further support

Genes with the motif in their promoter (184):
Cagra.0993s0061, Cagra.0157s0005, Cagra.3802s0009, Cagra.0635s0042, Cagra.0216s0002, Cagra.4153s0006, Cagra.11658s0003, Cagra.4396s0055, Cagra.1671s0290, Cagra.0551s0057, Cagra.1961s0092, Cagra.1671s0260, Cagra.1772s0033, Cagra.1451s0004, Cagra.8967s0005, Cagra.1968s0107, Cagra.1822s0024, Cagra.3364s0013, Cagra.0483s0024, Cagra.4093s0007, Cagra.4395s0012, Cagra.7942s0001, Cagra.0578s0092, Cagra.4395s0057, Cagra.0083s0013,
Cagra.21128s0001, Cagra.1085s0027, Cagra.1968s0078, Cagra.0450s0003, Cagra.0027s0011, Cagra.0844s0013, Cagra.0906s0007, Cagra.0239s0046, Cagra.1626s0057, Cagra.4415s0002, Cagra.3356s0079, Cagra.1268s0055, Cagra.0650s0002, Cagra.3745s0023, Cagra.0154s0008, Cagra.16391s0002, Cagra.2179s0011, Cagra.4444s0001, Cagra.2281s0016, Cagra.1183s0004, Cagra.2494s0012, Cagra.0566s0013, Cagra.4093s0027, Cagra.0380s0006, Cagra.3166s0025,
Cagra.6845s0029, Cagra.1725s0015, Cagra.17470s0001, Cagra.0926s0025, Cagra.0202s0012, Cagra.11298s0003, Cagra.5118s0042, Cagra.1504s0042, Cagra.4003s0006, Cagra.1365s0064, Cagra.6133s0002, Cagra.0133s0003, Cagra.0301s0099, Cagra.0380s0041, Cagra.3641s0014, Cagra.0612s0052, Cagra.0133s0052, Cagra.12637s0001, Cagra.0133s0053, Cagra.1961s0098, Cagra.5647s0047, Cagra.1262s0009, Cagra.1822s0030, Cagra.0182s0003, Cagra.4396s0067,
Cagra.13749s0002, Cagra.0402s0082, Cagra.2374s0030, Cagra.0701s0016, Cagra.0083s0014, Cagra.0134s0017, Cagra.11302s0001, Cagra.7100s0003, Cagra.0799s0054, Cagra.1671s0291, Cagra.3899s0003, Cagra.1721s0002, Cagra.0149s0012, Cagra.7275s0001, Cagra.8545s0002, Cagra.2438s0010, Cagra.4069s0007, Cagra.0216s0028, Cagra.0050s0067, Cagra.12804s0005, Cagra.3449s0007, Cagra.2864s0003, Cagra.0248s0034, Cagra.4961s0011, Cagra.0551s0058,
Cagra.0244s0008, Cagra.0824s0039, Cagra.0450s0004, Cagra.9553s0009, Cagra.10840s0020, Cagra.0998s0009, Cagra.8153s0005, Cagra.8641s0006, Cagra.4006s0022, Cagra.1365s0123, Cagra.20869s0003, Cagra.0860s0023, Cagra.1424s0005, Cagra.11298s0002, Cagra.1952s0033, Cagra.9536s0001, Cagra.1671s0039, Cagra.10423s0001, Cagra.0563s0002, Cagra.0114s0038, Cagra.6396s0001, Cagra.2171s0007, Cagra.0664s0066, Cagra.4395s0140, Cagra.1642s0079,
Cagra.0154s0009, Cagra.1262s0006, Cagra.5647s0046, Cagra.0228s0002, Cagra.7365s0006, Cagra.6207s0004, Cagra.16209s0002, Cagra.0897s0032, Cagra.12385s0013, Cagra.0821s0002, Cagra.1226s0005, Cagra.5961s0001, Cagra.0134s0009, Cagra.0860s0024, Cagra.1365s0006, Cagra.3373s0024, Cagra.7250s0004, Cagra.0897s0075, Cagra.7254s0003, Cagra.1504s0009, Cagra.3545s0011, Cagra.1504s0043, Cagra.1670s0023, Cagra.1822s0048, Cagra.1670s0024,
Cagra.4153s0007, Cagra.6622s0017, Cagra.0897s0064, Cagra.0210s0014, Cagra.1822s0003, Cagra.7607s0001, Cagra.20869s0004, Cagra.7623s0001, Cagra.11916s0001, Cagra.0926s0035, Cagra.0114s0072, Cagra.8967s0004, Cagra.4290s0001, Cagra.0605s0012, Cagra.0993s0062, Cagra.3745s0025, Cagra.0090s0012, Cagra.4138s0018, Cagra.5404s0003, Cagra.7526s0015, Cagra.0004s0009, Cagra.0690s0033, Cagra.0483s0023, Cagra.5013s0007, Cagra.13905s0001,
Cagra.1777s0002, Cagra.0821s0001, Cagra.0342s0054, Cagra.13886s0001, Cagra.3432s0002, Cagra.4082s0004, Cagra.0380s0005, Cagra.23565s0004, Cagra.0380s0012

Regulon: Cagra.1158s0006 targets
